Glutathione metabolism in Pseudomonas xionganensis

Class: Sulfur metabolism. Proteins placed by automatic annotation (unreviewed entries).

Member: glutathione gamma-glutamate hydrolase (EC 3.4.19.13); gamma-glutamyltransferase (EC 2.3.2.2). Genes: ggt (GJV18_03105, A0A6I4KRH1)
  glutathione + H2O = L-cysteinylglycine + L-glutamate [RHEA:28807]
  an S-substituted glutathione + H2O = an S-substituted L-cysteinylglycine + L-glutamate [RHEA:59468]
  an N-terminal (5-L-glutamyl)-[peptide] + an alpha-amino acid = 5-L-glutamyl amino acid + an N-terminal L-alpha-aminoacyl-[peptide] [RHEA:23904]
